(R)-pantothenate biosynthesis in Cellvibrio japonicus Ueda107

Class: Cofactor biosynthesis. Proteins placed by automatic annotation (unreviewed entries).

Sub-pathway: (R)-pantoate from 3-methyl-2-oxobutanoate
Step 1 of 2: 3-methyl-2-oxobutanoate hydroxymethyltransferase (EC 2.1.2.11). Genes: panB (CJA_0385, B3PI46)
  (6R)-5,10-methylene-5,6,7,8-tetrahydrofolate + 3-methyl-2-oxobutanoate + H2O = 2-dehydropantoate + (6S)-5,6,7,8-tetrahydrofolate [RHEA:11824]
